Organism: Trichoplusia ni. Proteins placed by automatic annotation (unreviewed entries).

Sub-pathway: (S)-3-hydroxy-3-methylglutaryl-CoA from 3-isovaleryl-CoA
Step 1 of 3: isovaleryl-CoA dehydrogenase (EC 1.3.8.4); short-chain acyl-CoA dehydrogenase (EC 1.3.8.1). Genes: LOC113502401 (A0A7E5WHB4)
  3-methylbutanoyl-CoA + oxidized [electron-transfer flavoprotein] + H(+) = 3-methylbut-2-enoyl-CoA + reduced [electron-transfer flavoprotein] [RHEA:12276]
  hexanoyl-CoA + oxidized [electron-transfer flavoprotein] + H(+) = (2E)-hexenoyl-CoA + reduced [electron-transfer flavoprotein] [RHEA:43464]
  butanoyl-CoA + oxidized [electron-transfer flavoprotein] + H(+) = (2E)-butenoyl-CoA + reduced [electron-transfer flavoprotein] [RHEA:24004]
  pentanoyl-CoA + oxidized [electron-transfer flavoprotein] + H(+) = (2E)-pentenoyl-CoA + reduced [electron-transfer flavoprotein] [RHEA:43456]
Step 2 of 3: methylcrotonoyl-CoA carboxylase (EC 6.4.1.4). Genes: LOC113505602 (A0A7E5WV76)
  3-methylbut-2-enoyl-CoA + hydrogencarbonate + ATP = 3-methyl-(2E)-glutaconyl-CoA + ADP + phosphate + H(+) [RHEA:13589]

Pathway: L-leucine degradation (amino-acid degradation) in Trichoplusia ni.
